Organism: Hordeum vulgare subsp. vulgare
Source: BarleyCyc enzyme list, placed on PMN pathways by enzyme name (computationally predicted pathway/genome database)

Reaction steps:
1. H2O + D-myo-inositol (1,4,5)-trisphosphate => D-myo-inositol (1,4)-bisphosphate + phosphate (EC 3.1.3.56)
   enzyme: Ins(1,4,5)P3 5-phosphatase, encoded by HORVU.MOREX.r3.5HG0492850
2. D-myo-inositol (1,4)-bisphosphate + H2O => phosphate + 1D-myo-inositol 4-monophosphate (EC 3.1.3.57)
   enzyme: inositol 1,4-bisphosphate 1-phosphatase, encoded by HORVU.MOREX.r3.6HG0597710
3. 1D-myo-inositol 4-monophosphate + H2O => myo-inositol + phosphate (EC 3.1.3.25)
   no enzyme is linked to this step in the database

Genes (2): HORVU.MOREX.r3.5HG0492850, HORVU.MOREX.r3.6HG0597710

This is the pathway D-myo-inositol (1,4,5)-trisphosphate degradation

Identifier: PWY-6363
Pathway class: Cyclitol Degradation
Linked pathways: myo-inositol -> 3-phosphoinositide biosynthesis -> D-myo-inositol (1,4,5)-trisphosphate biosynthesis; D-myo-inositol (1,4,5)-trisphosphate -> D-myo-inositol (1,4,5)-trisphosphate biosynthesis
Evidence in the reference record: computational

Summary (from the reference record of this pathway):
Summary from MetaCyc: D-myo-inositol (1,4,5)-trisphosphate is a secondary messenger molecule used in signal transduction and lipid signaling in eukaryotic cells. It mediates the biological response of a large number of hormones and neurotransmitters in target cells by regulating calcium release from intracellular stores. D-myo-inositol (1,4,5)-trisphosphate is synthesized by hydrolysis of phosphatidylinositol 4,5-bisphosphate (PIP2), a phospholipid that is located in the plasma membrane, by the action of phospholipase C, as described in D-myo-inositol (1,4,5)-trisphosphate biosynthesis. Once formed, the levels of D-myo-inositol (1,4,5)-trisphosphate are tightly regulated by two mechanisms. In the first mechanism, which is described in this pathway, the compound is dephosphorylated in three successive steps, via D-myo-inositol (1,4)-bisphosphate and 1D-myo-inositol 4-monophosphate [PMID 6285891, 6095097], providing myo-inositol that can be recycled to the plasma membrane as posphatidylinositol. In the second mechanism, D-myo-inositol (1,4,5)-trisphosphate is phosphorylated further to generate additional phosphoinositol compounds, many of which play key roles in various cellular processes (see D-myo-inositol (1,3,4)-trisphosphate biosynthesis).
